# Cellular respiration > oxidative phosphorylation > NADH dehydrogenase complex > non-core modules > alpha subcomplex > component NDUFA3

Organism: Triticum turgidum
Source: MapMan bin assignment (PLAZA 5.0)

Genes assigned to this bin (1):
- TRITD1Av1G205390

Identifier: 2.4.1.4.1.3
Parent bin: Cellular respiration > oxidative phosphorylation > NADH dehydrogenase complex > non-core modules > alpha subcomplex
